Reactions with no subsystem in unclassified Roseburia (metagenomic species pangenome msp_0441) (part 1 of 3)
Subsystem of Gut microbiome atlas model msp_0441, a genome-scale metabolic model of unclassified Roseburia (metagenomic species pangenome msp_0441). It holds 507 reactions.

1. Triphosphate phosphohydrolase (rxn00106), EC 3.6.1.25, 3.6.1.1
   Phosphate + PPi -> H2O + Triphosphate  (cytosol)

2. ATP:polyphosphate phosphotransferase (rxn00104), EC 2.7.4.1
   ADP + H+ + Triphosphate -> ATP + PPi  (cytosol)

3. adenylate kinase (Inorganic triphosphate) (rxn10052), EC 2.7.4.3
   AMP + H+ + Triphosphate <-> ADP + PPi  (cytosol)

4. Adenosine 3',5'-bisphosphate 3'(2')-phosphohydrolase (rxn00137), EC 3.1.3.7
   H2O + Adenosine 3-5-bisphosphate -> Phosphate + AMP + H+  (cytosol)

5. S-Adenosyl-L-homocysteine aminohydrolase (rxn00142), EC 3.5.4.28
   NH3 + S-Inosyl-L-homocysteine -> H2O + S-Adenosyl-homocysteine + H+  (cytosol)

6. S-Adenosyl-L-methionine:uroporphyrin-III C-methyltransferase (rxn02776), EC 2.1.1.107
   2 S-Adenosyl-L-methionine + 2 H+ + Uroporphyrin III <-> 2 S-Adenosyl-homocysteine + Sirohydrochlorin  (cytosol)

7. S-adenosyl-L-methionine:cobalt-factor-II C20-methyltransferase (rxn04046), EC 2.1.1.151
   S-Adenosyl-L-methionine + Cobalt-precorrin 2 <-> S-Adenosyl-homocysteine + H+ + Cobalt-precorrin 3  (cytosol)

8. precorrin-6Y C5,15-methyltransferase (decarboxylating) (rxn04051), EC 2.1.1.132
   2 S-Adenosyl-L-methionine + Cobalt-precorrin 6B <-> CO2 + 2 S-Adenosyl-homocysteine + H+ + Cobalt-precorrin 8  (cytosol)

9. uroporphyrinogen methyltransferase (rxn09557), EC 2.1.1.107
   2 S-Adenosyl-L-methionine + UroporphyrinogenIII <-> 2 S-Adenosyl-homocysteine + 4 H+ + Sirohydrochlorin  (cytosol)

10. S-adenosyl-L-methionine:dTDP-3-amino-3,4,6-trideoxy-D-glucoseN-methyltransferase (dTDP-D-desosamine-forming) (rxn14328), EC 2.1.1.-
   2 S-Adenosyl-L-methionine + dTDP-3-amino-3,4,6-trideoxy-D-glucose <-> 2 S-Adenosyl-homocysteine + dTDP-alpha-D-desosamine  (cytosol)

11. sirohydrochlorin ferrochelatase (rxn12221)
   Fe2+ + Sirohydrochlorin <-> 2 H+ + Siroheme  (cytosol)

12. Biomass_Bacteria
   54.613 H2O + 59.98 ATP + 0.001787 NAD + 4.5e-05 NADH + 0.000335 NADPH + 0.000112 NADP + 0.000168 CoA + 0.01128 NH3 + 0.000223 FAD + 0.000223 Pyridoxal phosphate + 0.000223 S-Adenosyl-L-methionine + 0.000279 Acetyl-CoA + 0.2557 L-Glutamate + 0.000223 Heme + 0.003008 Mn2+ + 0.5953 Glycine + 0.003008 Zn2+ + 0.4991 L-Alanine + 0.2091 GTP + 0.3334 L-Lysine + 0.2342 L-Aspartate + 0.000223 GSH + 0.00376 Sulfate + 0.2874 L-Arginine + 0.1298 CTP + 0.2557 L-Glutamine + 0.2097 L-Serine + 0.000223 TPP + 0.003008 Cu2+ + 0.1493 L-Methionine + 0.1401 UTP + 0.004512 Ca2+ + 0.05523 L-Tryptophan + 0.18 L-Phenylalanine + 0.134 L-Tyrosine + 3.1e-05 Malonyl-CoA + 9.8e-05 Succinyl-CoA + 0.08899 L-Cysteine + 0.000223 Tetrahydrofolate + 0.004512 Cl- + 0.4378 L-Leucine + 0.02481 dATP + 0.03327 Putrescine + 0.0921 L-Histidine + 0.000223 5-10-Methylenetetrahydrofolate + 0.2148 L-Proline + 0.2342 L-Asparagine + 0.003008 Co2+ + 0.4119 L-Valine + 0.2465 L-Threonine + 0.000223 10-Formyltetrahydrofolate + 0.000223 Chorismate + 0.000223 Riboflavin + 0.02561 dGTP + 0.007519 Mg + 0.006744 Spermidine + 0.2823 L-Isoleucine + 0.000223 5-Methyltetrahydrofolate + 0.02561 dCTP + 0.02481 TTP + 0.000223 Siroheme + 5.5e-05 Bactoprenyl diphosphate + 0.006767 Fe2+ + 0.006767 fe3 + 0.001345 two linked disacharide tripeptide murein units (uncrosslinked, middle of chain) + 0.000605 two disacharide linked murein units, tripeptide crosslinked tetrapeptide (A2pm->D-ala) (middle of chain) + 0.005381 two linked disacharide tetrapeptide murein units (uncrosslinked, middle of chain) + 0.005448 two disacharide linked murein units, tetrapeptide corsslinked tetrapeptide (A2pm->D-ala) (middle of chain) + 0.000673 three disacharide linked murein units (tetrapeptide crosslinked tetrapeptide (A2pm->D-ala) & tetrapeptide corsslinked tetrapeptide (A2pm->D-ala)) (middle of chain) -> 59.81 ADP + 58.8062 Phosphate + 0.7498 PPi + 59.81 H+ + Biomass  (cytosol)

13. Acetamide amidohydrolase (rxn00231), EC 3.5.1.4
   H2O + Acetamide -> NH3 + Acetate  (cytosol)

14. O-Acetylhomoserine succinate-lyase (adding cysteine) (rxn03382), EC 2.5.1.48
   Selenocysteine + O-Acetylhomoserine <-> Acetate + H+ + Selenocystathionine  (cytosol)

15. Selenocystathionine Lysteine-lyase (deaminating) (rxn03374), EC 4.4.1.1
   H2O + Selenocystathionine <-> NH3 + 2-Oxobutyrate + Selenocysteine  (cytosol)

16. (S)-2-Aceto-2-hydroxybutanoate pyruvate-lyase (carboxylating) (rxn03194), EC 2.2.1.6
   2-Oxobutyrate + 2-Hydroxyethyl-ThPP -> TPP + 2-Aceto-2-hydroxybutanoate  (cytosol)

17. 2-Acetolactate pyruvate-lyase (carboxylating) (rxn02185), EC 2.2.1.6
   TPP + ALCTT <-> Pyruvate + 2-Hydroxyethyl-ThPP  (cytosol)

18. Cystathionine L-homocysteine-lyase (deaminating) (rxn00950), EC 4.4.1.8
   H2O + Cystathionine <-> NH3 + Pyruvate + Homocysteine  (cytosol)

19. pyruvate:[dihydrolipoyllysine-residue (rxn01242), EC 1.2.4.1
   Pyruvate + H+ + Lipoamide -> CO2 + S-Acetyldihydrolipoamide  (cytosol)

20. rxn05938, EC 1.2.7.1
   CoA + Pyruvate + Oxidizedferredoxin -> CO2 + Acetyl-CoA + H+ + Reducedferredoxin  (cytosol)

21. Acetyl-CoA:maltose O-acetyltransferase (rxn01133), EC 2.3.1.79
   Acetyl-CoA + Maltose -> CoA + Acetyl-maltose  (cytosol)

22. dTDP-4-acetamido-4,6-dideoxy-D-glucose:2-oxoglutarate (rxn01998), EC 2.6.1.33
   CoA + 2-Oxoglutarate + H+ + dTDP-4-acetamido-4,6-dideoxy-D-glucose <-> Acetyl-CoA + L-Glutamate + dTDP-4-oxo-6-deoxy-D-glucose  (cytosol)

23. Acetyl-CoA:chloramphenicol O3-acetyltransferase (rxn02199), EC 2.3.1.28
   Acetyl-CoA + Chloramphenicol -> CoA + Chloramphenicol 3-acetate  (cytosol)

24. Acetyl-CoA:N-hydroxyarylamine O-acetyltransferase (rxn02825), EC 2.3.1.118
   Acetyl-CoA + N-Hydroxyarylamine -> CoA + N-Acetoxyarylamine  (cytosol)

25. Acetyl-CoA:carbon-dioxide ligase (ADP-forming) (rxn06673), EC 6.4.1.2
   Acetyl-CoA + Carboxybiotin-carboxyl-carrier protein -> Malonyl-CoA + Holo-[carboxylase]  (cytosol)

26. biotin-carboxyl-carrier-protein:carbon-dioxide ligase (ADP-forming) (rxn06672), EC 6.3.4.14
   ATP + H2CO3 + Holo-[carboxylase] <-> ADP + Phosphate + H+ + Carboxybiotin-carboxyl-carrier protein  (cytosol)

27. Acetyl-CoA:heparan-alpha-D-glucosaminide N-acetyltransferase (rxn06699), EC 2.3.1.78
   Acetyl-CoA + Heparan sulfate alpha-D-glucosaminide <-> CoA + Heparan sulfate N-acetyl-alpha-D-glucosaminide  (cytosol)

28. acetyl-CoA:anthranilate acetyltransferase (rxn08034), EC 2.3.1.118
   Acetyl-CoA + Anthranilate -> CoA + N-Acetylanthranilate  (cytosol)

29. D-glucose O-acetyltransferase (rxn08607), EC 2.3.1.79
   Acetyl-CoA + D-Glucose -> CoA + 6-Acetyl-D-glucose  (cytosol)

30. Spermidine acetyltransferase (N8) (rxn09265), EC 2.3.1.57
   Acetyl-CoA + Spermidine -> CoA + H+ + N8-Acetylspermidine  (cytosol)

31. Spermidine acetyltransferase (spermine) (rxn09949), EC 2.3.1.57
   2 Acetyl-CoA + Spermine -> 2 CoA + 2 H+ + N1,N12-Diacetylspermine  (cytosol)

32. alpha-ketoglutarate:CoA ligase (rxn10434), EC 4.1.3.-
   Acetyl-CoA + 2-Oxoglutarate -> CoA + H+ + trans-homoaconitate  (cytosol)

33. Acetyl-CoA:N-hydroxyarylamine O-acetyltransferase (rxn11588), EC 2.3.1.118
   Acetyl-CoA + N-Hydroxyarylamine -> CoA + N-(Acetyloxy)benzenamine  (cytosol)

34. acetyl-CoA:phosphinothricin N-acetyltransferase (rxn14279), EC 2.3.1.183
   Acetyl-CoA + Phosphinothricin <-> CoA + N-Acetylphinothricin  (cytosol)

35. 10-Formyltetrahydrofolate:L-glutamate ligase (ADP-forming) (rxn01210), EC 6.3.2.12, 6.3.2.17
   ATP + L-Glutamate + 10-Formyltetrahydrofolate -> ADP + Phosphate + H+ + 10-Formyl-THF-L-glutamate  (cytosol)

36. 10-Formyltetrahydrofolyl L-glutamate:L-glutamate gamma-ligase (rxn06882), EC 6.3.2.17
   ATP + L-Glutamate + 10-Formyl-THF-L-glutamate -> ADP + Phosphate + H+ + 10-Formyl-THF-polyglutamate  (cytosol)

37. 4-Hydroxy-L-glutamate:2-oxoglutarate aminotransferase (rxn02339), EC 2.6.1.23, 2.6.1.1
   2-Oxoglutarate + 4-Hydroxy-L-glutamate <-> L-Glutamate + 4-Hydroxy-2-oxoglutarate  (cytosol)

38. L-Glutamate:ferredoxin oxidoreductase (transaminating) (rxn05760), EC 1.4.7.1
   2 L-Glutamate + Oxidizedferredoxin <-> 2-Oxoglutarate + L-Glutamine + 2 H+ + Reducedferredoxin  (cytosol)

39. Oxalosuccinate:NADP+ oxidoreductase (decarboxylating) (rxn05794), EC 1.1.1.42
   NADPH + CO2 + 2-Oxoglutarate -> NADP + 2 H+ + Oxalosuccinate  (cytosol)

40. rxn11732, EC 1.1.1.95
   NADH + 2-Oxoglutarate + H+ -> NAD + 2-Hydroxyglutarate  (cytosol)

41. Hydrogen-sulfide:ferredoxin oxidoreductase (rxn05902), EC 1.8.7.1
   7 H+ + Sulfite + 3 Reducedferredoxin -> 3 H2O + H2S + 3 Oxidizedferredoxin  (cytosol)

42. Reduced ferredoxin:H+ oxidoreductase (rxn05759), EC 1.12.7.2
   2 Oxidizedferredoxin + H2 -> 2 H+ + 2 Reducedferredoxin  (cytosol)

43. Ferredoxin:NADP+ oxidoreductase (rxn05937), EC 1.18.1.2
   NADP + H+ + Reducedferredoxin <-> NADPH + Oxidizedferredoxin  (cytosol)

44. 2-oxobutanoate:ferredoxin 2-oxidoreductase (CoA-propionylating) (rxn05940), EC 1.2.7.1, 1.2.7.2
   CoA + 2-Oxobutyrate + Oxidizedferredoxin <-> CO2 + H+ + Propionyl-CoA + Reducedferredoxin  (cytosol)

45. 3-(indol-3-yl)pyruvate:ferredoxin oxidoreductase (rxn07193), EC 1.2.7.8
   CO2 + H+ + S-2-(Indol-3-yl)acetyl-CoA + Reducedferredoxin -> CoA + Indolepyruvate + Oxidizedferredoxin  (cytosol)

46. Hydrogen-sulfide:ferredoxin oxidoreductase (rxn11987), EC 1.8.7.1
   3 H2O + Selenide + 6 Oxidizedferredoxin <-> 6 H+ + Selenite + 6 Reducedferredoxin  (cytosol)

47. AMP,sulfite:(acceptor) oxidoreductase (rxn03371), EC 1.8.99.2
   AMP + Cytochrome c3+ + Selenite -> 2 H+ + Cytochrome c2+ + Adenylylselenate  (cytosol)

48. AMP,sulfite:(acceptor) oxidoreductase (rxn13994), EC 1.8.99.2
   2 Cytochrome c2+ + Adenylylselenate -> AMP + 2 Cytochrome c3+ + Selenite  (cytosol)

49. ATP:adenylylsulfate 3'-phosphotransferase (rxn03372), EC 2.7.1.25
   ATP + Adenylylselenate <-> ADP + H+ + 3'-Phosphoadenylylselenate  (cytosol)

50. Phosphoenolpyruvate:protein-L-histidine N-pros-phosphotransferase (rxn06200), EC 2.7.3.9
   Pyruvate + H+ + Protein N-pros-phosphohistidine -> Phosphoenolpyruvate + Protein histidine  (cytosol)

51. CTP:pyruvate O2-phosphotransferase (rxn00411), EC 2.7.1.40
   Phosphoenolpyruvate + CDP -> Pyruvate + CTP  (cytosol)

52. PDH2 (rxn10951), EC 1.2.7.1
   CoA + Pyruvate + FMN + H+ -> CO2 + Acetyl-CoA + FMNH2  (cytosol)

53. TMDSf (rxn11007), EC 2.1.1.45
   5-10-Methylenetetrahydrofolate + dUMP + FMNH2 <-> FMN + Tetrahydrofolate + dTMP  (cytosol)

54. 5,6,7,8-Tetrahydrofolate:NAD+ oxidoreductase (rxn00685), EC 1.5.1.3
   NAD + Tetrahydrofolate -> NADH + 3 H+ + Folate  (cytosol)

55. 5,6,7,8-Tetrahydrofolate:NADP+ oxidoreductase (rxn00687), EC 1.5.1.3
   NADP + Tetrahydrofolate -> NADPH + 3 H+ + Folate  (cytosol)

56. 4-oxalcitromalate aldolase (rxn12707), EC 4.1.3.17
   4-oxalcitromalate <-> Pyruvate + Oxaloacetate  (cytosol)

57. rxn90004, EC 2.7.1.40
   Pyruvate + dCTP <-> Phosphoenolpyruvate + dCDP  (cytosol)

58. UTP:pyruvate O2-phosphotransferase (rxn00460), EC 2.7.1.40
   UDP + Phosphoenolpyruvate -> Pyruvate + UTP  (cytosol)

59. rxn90005, EC 2.7.1.40
   Pyruvate + TTP <-> Phosphoenolpyruvate + dTDP  (cytosol)

60. ITP:pyruvate O2-phosphotransferase (rxn00517), EC 2.7.1.40
   Phosphoenolpyruvate + IDP -> Pyruvate + ITP  (cytosol)

61. ITP:D-fructose-6-phosphate 1-phosphotransferase (rxn00557), EC 2.7.1.11
   ITP + D-fructose-6-phosphate -> IDP + D-fructose-1,6-bisphosphate  (cytosol)

62. adentylate kinase (ITP) (rxn08067), EC 2.7.4.3
   AMP + ITP <-> ADP + IDP  (cytosol)

63. ITP:Sedoheptulose 7-phosphate 1-phosphotransferase (rxn01348), EC 2.7.1.11
   ITP + Sedoheptulose7-phosphate -> IDP + Sedoheptulose 1,7-bisphosphate  (cytosol)

64. UTP:D-fructose-6-phosphate 1-phosphotransferase (rxn00556), EC 2.7.1.11
   UTP + D-fructose-6-phosphate -> UDP + D-fructose-1,6-bisphosphate  (cytosol)

65. UTP:Sedoheptulose 7-phosphate 1-phosphotransferase (rxn01347), EC 2.7.1.11
   UTP + Sedoheptulose7-phosphate -> UDP + Sedoheptulose 1,7-bisphosphate  (cytosol)

66. UDP-N-acetylglucosamine diphosphorylase (rxn09486), EC 2.7.7.23
   UTP + N-Acetyl-D-glucosamine1-phosphate <-> PPi + UDP-N-acetyl-D-galactosamine  (cytosol)

67. UDP-N-acetyl-D-galactosamine pyrophosphohydrolase (periplasm) (rxn09340), EC 3.6.1.45
   H2O + UDP-N-acetyl-D-galactosamine -> UMP + N-Acetyl-D-galactosamine 1-phosphate  (cytosol)

68. UDPMurAc(oyl-L-Ala-D-gamma-Glu-L-Lys-D-Ala-D-Ala):undecaprenyl- (rxn03902), EC 2.7.8.13
   Undecaprenylphosphate + UDP-N-acetylmuramoyl-L-alanyl-D-glutamyl-L-lysyl-D-alanyl-D-alanine <-> UMP + N-acetylmuramoyl-L-alanyl-D-glutamyl-L-lysyl-D-alanyl-D-alanine-diphosphoundecaprenol  (cytosol)

69. UDP-N-acetylglucosamine-N-acetylmuramyl-(pentapeptide)pyrophosphoryl-undecaprenol N-acetylglucosamine transferase (rxn03405), EC 2.4.1.227
   UDP-N-acetylglucosamine + N-acetylmuramoyl-L-alanyl-D-glutamyl-L-lysyl-D-alanyl-D-alanine-diphosphoundecaprenol <-> UDP + Undecaprenyl-diphospho-N-acetylmuramoyl-(N-acetylglucosamine)-L-alanyl-D-glutamyl-L-lysyl-D-alanyl-D-alanine  (cytosol)

70. Undecaprenyl-diphospho-N-acetylmuramoyl-(N-acetylglucosamine)- (rxn03406), EC 6.3.1.2
   ATP + NH3 + Undecaprenyl-diphospho-N-acetylmuramoyl-(N-acetylglucosamine)-L-alanyl-D-glutamyl-L-lysyl-D-alanyl-D-alanine -> ADP + Phosphate + H+ + Undecaprenyl-diphospho-N-acetylmuramoyl-(N-acetylglucosamine)-L-alanyl-D-glutaminyl-L-lysyl-D-alanyl-D-alanine  (cytosol)

71. N-acetyl-D-galactosamine 1-phosphatase (periplasm) (rxn08035), EC 3.1.3.10
   H2O + N-Acetyl-D-galactosamine 1-phosphate -> Phosphate + H+ + N-Acetyl-D-chondrosamine  (cytosol)

72. mevalonate kinase (utp) (rxn09614), EC 2.7.1.36
   UTP + Mevalonic acid -> UDP + 5-phosphomevalonate  (cytosol)

73. CTP:D-fructose-6-phosphate 1-phosphotransferase (rxn00554), EC 2.7.1.11
   CTP + D-fructose-6-phosphate -> CDP + D-fructose-1,6-bisphosphate  (cytosol)

74. CTP:Sedoheptulose 7-phosphate 1-phosphotransferase (rxn01346), EC 2.7.1.11
   CTP + Sedoheptulose7-phosphate -> CDP + Sedoheptulose 1,7-bisphosphate  (cytosol)

75. CTP:N-acylneuraminate cytidylyltransferase (rxn01892), EC 2.7.7.43
   CTP + N-Acylneuraminate -> PPi + CMP-N-acylneuraminate  (cytosol)

76. CDP-diacylglycerol synthetase (n-C12:0) (rxn08306), EC 2.7.7.41
   CTP + 1,2-didodecanoyl-sn-glycerol 3-phosphate <-> PPi + CDP-1,2-didodecanoylglycerol  (cytosol)

77. Phosphatidylglycerol synthase (n-C12:0) (rxn09108), EC 2.7.8.5
   Glycerol-3-phosphate + CDP-1,2-didodecanoylglycerol <-> CMP + Phosphatidylglycerophosphate didodecanoyl  (cytosol)

78. phosphatidylglycerol phosphate phosphatase (n-C14:0) (rxn09101), EC 3.1.3.27
   H2O + Phosphatidylglycerophosphate didodecanoyl -> Phosphate + H+ + Phosphatidylglycerol didodecanoyl  (cytosol)

79. Phosphatidylserine syntase (n-C12:0) (rxn09205), EC 2.7.8.8
   L-Serine + CDP-1,2-didodecanoylglycerol -> CMP + H+ + phosphatidylserine didodecanoyl  (cytosol)

80. Phosphatidylserine decarboxylase (n-C12:0) (rxn09197), EC 4.1.1.65
   2 H+ + phosphatidylserine didodecanoyl <-> CO2 + phosphatidylethanolamine didodecanoyl  (cytosol)

81. CDP-diacylglycerol synthetase (n-C14:0) (rxn08307), EC 2.7.7.41
   CTP + 1,2-ditetradecanoyl-sn-glycerol 3-phosphate <-> PPi + CDP-1,2-ditetradecanoylglycerol  (cytosol)

82. Phosphatidylglycerol synthase (n-C14:0) (rxn09109), EC 2.7.8.5
   Glycerol-3-phosphate + CDP-1,2-ditetradecanoylglycerol <-> CMP + Phosphatidylglycerophosphate ditetradecanoyl  (cytosol)

83. phosphatidylglycerol phosphate phosphatase (n-C14:0) (rxn09102), EC 3.1.3.27
   H2O + Phosphatidylglycerophosphate ditetradecanoyl -> Phosphate + H+ + Phosphatidylglycerol ditetradecanoyl  (cytosol)

84. Phosphatidylserine syntase (n-C14:0) (rxn09206), EC 2.7.8.8
   L-Serine + CDP-1,2-ditetradecanoylglycerol -> CMP + H+ + phosphatidylserine ditetradecanoyl  (cytosol)

85. Phosphatidylserine decarboxylase (n-C14:0) (rxn09198), EC 4.1.1.65
   2 H+ + phosphatidylserine ditetradecanoyl <-> CO2 + phosphatidylethanolamine ditetradecanoyl  (cytosol)

86. CDP-diacylglycerol synthetase (n-C14:1) (rxn08308), EC 2.7.7.41
   CTP + 1,2-ditetradec-7-enoyl-sn-glycerol 3-phosphate <-> PPi + CDP-1,2-ditetradec-7-enoylglycerol  (cytosol)

87. Phosphatidylglycerol synthase (n-C14:1) (rxn09110), EC 2.7.8.5
   Glycerol-3-phosphate + CDP-1,2-ditetradec-7-enoylglycerol <-> CMP + Phosphatidylglycerophosphate ditetradec-7-enoyl  (cytosol)

88. phosphatidylglycerol phosphate phosphatase (n-C14:1) (rxn09103), EC 3.1.3.27
   H2O + Phosphatidylglycerophosphate ditetradec-7-enoyl -> Phosphate + H+ + Phosphatidylglycerol ditetradec-7-enoyl  (cytosol)

89. Phosphatidylserine syntase (n-C14:1) (rxn09207), EC 2.7.8.8
   L-Serine + CDP-1,2-ditetradec-7-enoylglycerol -> CMP + H+ + phosphatidylserine ditetradec-7-enoyl  (cytosol)

90. Phosphatidylserine decarboxylase (n-C14:1) (rxn09199), EC 4.1.1.65
   2 H+ + phosphatidylserine ditetradec-7-enoyl <-> CO2 + phosphatidylethanolamine ditetradec-7-enoyl  (cytosol)

91. CDP-diacylglycerol synthetase (n-C16:0) (rxn08309), EC 2.7.7.41
   CTP + 1,2-dihexadecanoyl-sn-glycerol 3-phosphate <-> PPi + CDP-1,2-dihexadecanoylglycerol  (cytosol)

92. Phosphatidylglycerol synthase (n-C16:0) (rxn09111), EC 2.7.8.5
   Glycerol-3-phosphate + CDP-1,2-dihexadecanoylglycerol -> CMP + Phosphatidylglycerophosphate dihexadecanoyl  (cytosol)

93. phosphatidylglycerol phosphate phosphatase (n-C16:0) (rxn09104), EC 3.1.3.27
   H2O + Phosphatidylglycerophosphate dihexadecanoyl -> Phosphate + H+ + Phosphatidylglycerol dihexadecanoyl  (cytosol)

94. Phosphatidylserine syntase (n-C16:0) (rxn09208), EC 2.7.8.8
   L-Serine + CDP-1,2-dihexadecanoylglycerol -> CMP + H+ + phosphatidylserine dihexadecanoyl  (cytosol)

95. Phosphatidylserine decarboxylase (n-C16:0) (rxn09200), EC 4.1.1.65
   2 H+ + phosphatidylserine dihexadecanoyl <-> CO2 + phosphatidylethanolamine dihexadecanoyl  (cytosol)

96. CDP-diacylglycerol synthetase (n-C16:1) (rxn08310), EC 2.7.7.41
   CTP + 1,2-dihexadec-9-enoyl-sn-glycerol 3-phosphate <-> PPi + CDP-1,2-dihexadec-9-enoylglycerol  (cytosol)

97. Phosphatidylglycerol synthase (n-C16:1) (rxn09112), EC 2.7.8.5
   Glycerol-3-phosphate + CDP-1,2-dihexadec-9-enoylglycerol <-> CMP + Phosphatidylglycerophosphate dihexadec-9-enoyl  (cytosol)

98. phosphatidylglycerol phosphate phosphatase (n-C16:1) (rxn09105), EC 3.1.3.27
   H2O + Phosphatidylglycerophosphate dihexadec-9-enoyl -> Phosphate + H+ + Phosphatidylglycerol dihexadec-9-enoyl  (cytosol)

99. Phosphatidylserine syntase (n-C16:1) (rxn09209), EC 2.7.8.8
   L-Serine + CDP-1,2-dihexadec-9-enoylglycerol -> CMP + H+ + phosphatidylserine dihexadec-9-enoyl  (cytosol)

100. Phosphatidylserine decarboxylase (n-C16:1) (rxn09201), EC 4.1.1.65
   2 H+ + phosphatidylserine dihexadec-9-enoyl <-> CO2 + phosphatidylethanolamine dihexadec-9enoyl  (cytosol)

101. CDP-diacylglycerol synthetase (n-C18:0) (rxn08311), EC 2.7.7.41
   CTP + 1,2-dioctadecanoyl-sn-glycerol 3-phosphate <-> PPi + CDP-1,2-dioctadecanoylglycerol  (cytosol)

102. Phosphatidylglycerol synthase (n-C18:0) (rxn09113), EC 2.7.8.5
   Glycerol-3-phosphate + CDP-1,2-dioctadecanoylglycerol <-> CMP + Phosphatidylglycerophosphate dioctadecanoyl  (cytosol)

103. phosphatidylglycerol phosphate phosphatase (n-C18:0) (rxn09106), EC 3.1.3.27
   H2O + Phosphatidylglycerophosphate dioctadecanoyl -> Phosphate + H+ + Phosphatidylglycerol dioctadecanoyl  (cytosol)

104. Phosphatidylserine syntase (n-C18:0) (rxn09210), EC 2.7.8.8
   L-Serine + CDP-1,2-dioctadecanoylglycerol -> CMP + H+ + phosphatidylserine dioctadecanoyl  (cytosol)

105. Phosphatidylserine decarboxylase (n-C18:0) (rxn09202), EC 4.1.1.65
   2 H+ + phosphatidylserine dioctadecanoyl <-> CO2 + phosphatidylethanolamine dioctadecanoyl  (cytosol)

106. CDP-diacylglycerol synthetase (n-C18:1) (rxn08312), EC 2.7.7.41
   CTP + 1,2-dioctadec-11-enoyl-sn-glycerol 3-phosphate <-> PPi + CDP-1,2-dioctadec-11-enoylglycerol  (cytosol)

107. Phosphatidylglycerol synthase (n-C18:1) (rxn09114), EC 2.7.8.5
   Glycerol-3-phosphate + CDP-1,2-dioctadec-11-enoylglycerol <-> CMP + Phosphatidylglycerophosphate dioctadec-11-enoyl  (cytosol)

108. phosphatidylglycerol phosphate phosphatase (n-C18:1) (rxn09107), EC 3.1.3.27
   H2O + Phosphatidylglycerophosphate dioctadec-11-enoyl -> Phosphate + H+ + Phosphatidylglycerol dioctadec-11-enoyl  (cytosol)

109. Phosphatidylserine syntase (n-C18:1) (rxn09211), EC 2.7.8.8
   L-Serine + CDP-1,2-dioctadec-11-enoylglycerol -> CMP + H+ + phosphatidylserine dioctadec-11-enoyl  (cytosol)

110. Phosphatidylserine decarboxylase (n-C18:1) (rxn09203), EC 4.1.1.65
   2 H+ + phosphatidylserine dioctadec-11-enoyl <-> CO2 + phosphatidylethanolamine dioctadec-11-enoyl  (cytosol)

111. ribonucleoside-triphosphate reductase (CTP) (flavodoxin) (rxn09237)
   CTP + flavodoxin (reduced) <-> H2O + dCTP + flavodoxin (oxidized)  (cytosol)

112. flavodoxin reductase (NADPH) (rxn08519), EC 1.18.1.2
   NADPH + H+ + flavodoxin (oxidized) <-> NADP + flavodoxin (reduced)  (cytosol)

113. ribonucleoside-triphosphate reductase (ATP) (flavodoxin) (rxn09235)
   ATP + flavodoxin (reduced) <-> H2O + dATP + flavodoxin (oxidized)  (cytosol)

114. rxn90003, EC 2.7.2.3
   H+ + dATP + 3-Phosphoglycerate <-> dADP + 1,3-Bisphospho-D-glycerate  (cytosol)

115. 3-Phospho-D-glyceroyl phosphate phosphohydrolase (rxn01103), EC 3.6.1.7
   H2O + 1,3-Bisphospho-D-glycerate -> Phosphate + 2 H+ + 3-Phosphoglycerate  (cytosol)

116. rxn90002, EC 2.7.2.3
   H+ + 3-Phosphoglycerate + dGTP <-> 1,3-Bisphospho-D-glycerate + dGDP  (cytosol)

117. mevalonate kinase (ctp) (rxn09616), EC 2.7.1.36
   CTP + Mevalonic acid -> CDP + 5-phosphomevalonate  (cytosol)

118. phosphopantothenate-cysteine ligase (rxn10003), EC 6.3.2.5
   CTP + L-Cysteine + 4-phosphopantothenate -> Phosphate + H+ + CDP + (R)-4'-Phosphopantothenoyl-L-cysteine  (cytosol)

119. isoheptadecanoyl-phosphatidate cytidylyltransferase (rxn10220), EC 2.7.7.41
   CTP + 1,2-diisoheptadecanoyl-sn-glycerol 3-phosphate <-> PPi + CDP-1,2-diisoheptadecanoylglycerol  (cytosol)

120. isoheptadecanoyl-CDPdiacylglycerol-serine O-phosphatidyltransferase (rxn10226), EC 2.7.8.8
   L-Serine + CDP-1,2-diisoheptadecanoylglycerol -> CMP + H+ + Diisoheptadecanoylphosphatidylserine  (cytosol)

121. isoheptadecanoyl-CDPdiacylglycerol:sn-glycerol-3-phosphate 3-phosphatidyltransferase (rxn10259), EC 2.7.8.5
   Glycerol-3-phosphate + CDP-1,2-diisoheptadecanoylglycerol -> CMP + Diisoheptadecanoylphosphatidylglycerophosphate  (cytosol)

122. isoheptadecanoyl-Phosphatidylglycerophosphate phosphohydrolase (rxn10265), EC 3.1.3.27
   H2O + Diisoheptadecanoylphosphatidylglycerophosphate -> Phosphate + H+ + Diisoheptadecanoylphosphatidylglycerol  (cytosol)

123. anteisoheptadecanoyl-phosphatidate cytidylyltransferase (rxn10221), EC 2.7.7.41
   CTP + 1,2-dianteisoheptadecanoyl-sn-glycerol 3-phosphate <-> PPi + CDP-1,2-dianteisoheptadecanoylglycerol  (cytosol)

124. anteisoheptadecanoyl-CDPdiacylglycerol-serine O-phosphatidyltransferase (rxn10227), EC 2.7.8.8
   L-Serine + CDP-1,2-dianteisoheptadecanoylglycerol -> CMP + H+ + Dianteisoheptadecanoylphosphatidylserine  (cytosol)

125. anteisoheptadecanoyl-CDPdiacylglycerol:sn-glycerol-3-phosphate 3-phosphatidyltransferase (rxn10260), EC 2.7.8.5
   Glycerol-3-phosphate + CDP-1,2-dianteisoheptadecanoylglycerol -> CMP + Dianteisoheptadecanoylphosphatidylglycerophosphate  (cytosol)

126. anteisoheptadecanoyl-Phosphatidylglycerophosphate phosphohydrolase (rxn10266), EC 3.1.3.27
   H2O + Dianteisoheptadecanoylphosphatidylglycerophosphate -> Phosphate + H+ + Dianteisoheptadecanoylphosphatidylglycerol  (cytosol)

127. isotetradecanoyl-phosphatidate cytidylyltransferase (rxn10222), EC 2.7.7.41
   CTP + 1,2-diisotetradecanoyl-sn-glycerol 3-phosphate <-> PPi + CDP-1,2-diisotetradecanoylglycerol  (cytosol)

128. isotetradecanoyl-CDPdiacylglycerol-serine O-phosphatidyltransferase (rxn10228), EC 2.7.8.8
   L-Serine + CDP-1,2-diisotetradecanoylglycerol -> CMP + H+ + Diisotetradecanoylphosphatidylserine  (cytosol)

129. isotetradecanoyl-CDPdiacylglycerol:sn-glycerol-3-phosphate 3-phosphatidyltransferase (rxn10261), EC 2.7.8.5
   Glycerol-3-phosphate + CDP-1,2-diisotetradecanoylglycerol -> CMP + Diisotetradecanoylphosphatidylglycerophosphate  (cytosol)

130. isotetradecanoyl-Phosphatidylglycerophosphate phosphohydrolase (rxn10267), EC 3.1.3.27
   H2O + Diisotetradecanoylphosphatidylglycerophosphate -> Phosphate + H+ + Diisotetradecanoylphosphatidylglycerol  (cytosol)

131. isopentadecanoyl-phosphatidate cytidylyltransferase (rxn10223), EC 2.7.7.41
   CTP + 1,2-diisopentadecanoyl-sn-glycerol 3-phosphate <-> PPi + CDP-1,2-diisopentadecanoylglycerol  (cytosol)

132. isopentadecanoyl-CDPdiacylglycerol-serine O-phosphatidyltransferase (rxn10229), EC 2.7.8.8
   L-Serine + CDP-1,2-diisopentadecanoylglycerol -> CMP + H+ + Diisopentadecanoylphosphatidylserine  (cytosol)

133. isopentadecanoyl-CDPdiacylglycerol:sn-glycerol-3-phosphate 3-phosphatidyltransferase (rxn10262), EC 2.7.8.5
   Glycerol-3-phosphate + CDP-1,2-diisopentadecanoylglycerol -> CMP + Diisopentadecanoylphosphatidylglycerophosphate  (cytosol)

134. isopentadecanoyl-Phosphatidylglycerophosphate phosphohydrolase (rxn10268), EC 3.1.3.27
   H2O + Diisopentadecanoylphosphatidylglycerophosphate -> Phosphate + H+ + Diisopentadecanoylphosphatidylglycerol  (cytosol)

135. anteisopentadecanoyl-phosphatidate cytidylyltransferase (rxn10224), EC 2.7.7.41
   CTP + 1,2-dianteisopentadecanoyl-sn-glycerol 3-phosphate <-> PPi + CDP-1,2-dianteisopentadecanoylglycerol  (cytosol)

136. anteisopentadecanoyl-CDPdiacylglycerol-serine O-phosphatidyltransferase (rxn10230), EC 2.7.8.8
   L-Serine + CDP-1,2-dianteisopentadecanoylglycerol -> CMP + H+ + Dianteisopentadecanoylphosphatidylserine  (cytosol)

137. anteisopentadecanoyl-CDPdiacylglycerol:sn-glycerol-3-phosphate 3-phosphatidyltransferase (rxn10263), EC 2.7.8.5
   Glycerol-3-phosphate + CDP-1,2-dianteisopentadecanoylglycerol -> CMP + Dianteisopentadecanoylphosphatidylglycerophosphate  (cytosol)

138. anteisopentadecanoyl-Phosphatidylglycerophosphate phosphohydrolase (rxn10269), EC 3.1.3.27
   H2O + Dianteisopentadecanoylphosphatidylglycerophosphate -> Phosphate + H+ + Dianteisopentadecanoylphosphatidylglycerol  (cytosol)

139. isohexadecanoyl-phosphatidate cytidylyltransferase (rxn10225), EC 2.7.7.41
   CTP + 1,2-diisohexadecanoyl-sn-glycerol 3-phosphate <-> PPi + CDP-1,2-diisohexadecanoylglycerol  (cytosol)

140. isohexadecanoyl-CDPdiacylglycerol-serine O-phosphatidyltransferase (rxn10231), EC 2.7.8.8
   L-Serine + CDP-1,2-diisohexadecanoylglycerol -> CMP + H+ + Diisohexadecanoylphosphatidylserine  (cytosol)

141. isohexadecanoyl-CDPdiacylglycerol:sn-glycerol-3-phosphate 3-phosphatidyltransferase (rxn10264), EC 2.7.8.5
   Glycerol-3-phosphate + CDP-1,2-diisohexadecanoylglycerol -> CMP + Diisohexadecanoylphosphatidylglycerophosphate  (cytosol)

142. isohexadecanoyl-Phosphatidylglycerophosphate phosphohydrolase (rxn10270), EC 3.1.3.27
   H2O + Diisohexadecanoylphosphatidylglycerophosphate -> Phosphate + H+ + Diisohexadecanoylphosphatidylglycerol  (cytosol)

143. D-xylulose-5-phosphate:thiamin diphosphate (rxn04676), EC 2.2.1.1, 2.2.1.3
   TPP + D-Xylulose5-phosphate <-> Glyceraldehyde3-phosphate + 2-(1,2-Dihydroxyethyl)-TPP  (cytosol)

144. alpha,beta-Dihydroxyethyl-TPP:formaldehyde glycolaldehydetransferase (rxn04677), EC 2.2.1.3
   Formaldehyde + 2-(1,2-Dihydroxyethyl)-TPP -> TPP + Glycerone  (cytosol)

145. D-Sedoheptulose-7-phosphate:thiamin diphosphate (rxn04678), EC 2.2.1.1
   TPP + Sedoheptulose7-phosphate <-> ribose-5-phosphate + 2-(1,2-Dihydroxyethyl)-TPP  (cytosol)

146. ATP:D-fructose 6-phosphotransferase (rxn00547), EC 2.7.1.1, 2.7.1.4
   ATP + D-Fructose -> ADP + D-fructose-6-phosphate  (cytosol)

147. Pyrophosphate:D-fructose-6-phosphate 1-phosphotransferase (rxn00551), EC 2.7.1.90
   PPi + D-fructose-6-phosphate -> Phosphate + H+ + D-fructose-1,6-bisphosphate  (cytosol)

148. D-Glucose-6-phosphate ketol-isomerase (rxn00558), EC 5.3.1.9
   D-glucose-6-phosphate <-> D-fructose-6-phosphate  (cytosol)

149. D-Mannose-6-phosphate ketol-isomerase (rxn00559), EC 5.3.1.8
   D-mannose-6-phosphate <-> D-fructose-6-phosphate  (cytosol)

150. trans-1,2-dihydrobenzene-1,2-diol:NADP+ oxidoreductase (rxn00585), EC 1.3.1.20
   NADP + trans-1,2-Dihydrobenzene-1,2-diol -> NADPH + H+ + Catechol  (cytosol)

151. 6-Phospho-beta-D-glucosyl-(1,4)-D-gluxose glucohydrolase (rxn00608), EC 3.2.1.86
   H2O + cellobiose 6-phoshate -> D-Glucose + D-glucose-6-phosphate  (cytosol)

152. Amylomaltase (maltohexaose) (rxn08129), EC 2.4.1.25
   Maltose + Maltohexaose <-> D-Glucose + Maltoheptaose  (cytosol)

153. Glucokinase (rxn09502), EC 2.7.1.2
   ATP + D-Glucose -> ADP + beta-D-Glucose 6-phosphate  (cytosol)

154. beta-glucosidase (methyl-alpha-D-glucoside) (rxn09978), EC 3.2.1.21
   H2O + alpha-Methyl-D-glucoside <-> D-Glucose + Methanol  (cytosol)

155. beta-glucosidase (rxn09979), EC 3.2.1.21
   H2O + beta-Methylglucoside <-> D-Glucose + Methanol  (cytosol)

156. Protein-L-glutamate-O4-methyl-ester acylhydrolase (rxn06196), EC 3.1.1.61
   H2O + Protein glutamate methyl ester <-> H+ + Methanol + Protein glutamate  (cytosol)

157. S-Adenosyl-L-methionine:protein-L-glutamate O-methyltransferase (rxn06195), EC 2.1.1.80
   S-Adenosyl-L-methionine + Protein glutamate -> S-Adenosyl-homocysteine + Protein glutamate methyl ester  (cytosol)

158. Glycerophosphodiester glycerophosphohydrolase (rxn00622), EC 3.1.4.46
   H2O + Glycerophosphodiester -> Alcohol + Glycerol-3-phosphate  (cytosol)

159. G3POA_BS (rxn05269), EC 2.3.1.15
   Glycerol-3-phosphate + 0.1 Palmitoyl-CoA + 0.03 strcoa + 0.03 Myristoyl-CoA + 0.07 fa11coa + 0.17 fa12coa + 0.01 fa1coa + 0.2 fa3coa + 0.34 fa4coa + 0.05 fa6coa <-> CoA + 0.01 1ag3p_BS  (cytosol)

160. glycerol-3-phosphate O-acyltransferase (rxn10410), EC 2.3.1.15
   Glycerol-3-phosphate + 0.1 Palmitoyl-CoA + 0.03 strcoa + 0.03 Myristoyl-CoA + 0.07 Iso-C17:0 CoA + 0.17 Anteiso-C17:0 CoA + 0.01 Iso-C14:0 CoA + 0.2 Iso-C15:0 CoA + 0.34 Anteiso-C15:0 CoA + 0.05 Iso-C16:0 CoA <-> CoA + 0.01 1ag3p_BS  (cytosol)

161. glycerol-3-phosphate acyltransferase (C12:0) (rxn08546), EC 2.3.1.15
   Glycerol-3-phosphate + Dodecanoyl-ACP -> ACP + 1-dodecanoyl-sn-glycerol 3-phosphate  (cytosol)

162. tetradecanoyl-ACP:[acyl-carrier-protein] transferase (rxn05457), EC 2.3.1.1
   CoA + Myristoyl-ACP <-> Myristoyl-CoA + ACP  (cytosol)

163. myristoyl-glycerol-3-phosphate O-acyltransferase (rxn10203), EC 2.3.1.15
   Glycerol-3-phosphate + Myristoyl-CoA -> CoA + 1-tetradecanoyl-sn-glycerol 3-phosphate  (cytosol)

164. 1-tetradecanoyl-sn-glycerol 3-phosphate O-acyltransferase (n-C14:0) (rxn08084), EC 2.3.1.51
   Myristoyl-ACP + 1-tetradecanoyl-sn-glycerol 3-phosphate -> ACP + 1,2-ditetradecanoyl-sn-glycerol 3-phosphate  (cytosol)